# Protein homeostasis > ubiquitin-proteasome system > N-degron pathways > Ac/N-degron pathway

Organism: Eucalyptus grandis
Source: MapMan bin assignment (PLAZA 5.0)

Protein homeostasis > ubiquitin-proteasome system > N-degron pathways > Ac/N-degron pathway > Doa10 E3 ubiquitin ligase complex (3):
LOC104450726, LOC104422891, LOC104418710

Identifier: 19.2.1.1
Parent bin: Protein homeostasis > ubiquitin-proteasome system > N-degron pathways
Child terms with annotated genes: Protein homeostasis > ubiquitin-proteasome system > N-degron pathways > Ac/N-degron pathway > Doa10 E3 ubiquitin ligase complex (3)
